Organism: Carpinus fangiana
Source: MapMan bin assignment (PLAZA 5.0)

Genes assigned to this bin (3):
- Cfa014032
- Cfa017767
- Cfa027047

MapMan bin: RNA processing > RNA modification > thiolation > CTU1-URM1 pathway > CTU1-CTU2 tRNA thiouridylase complex > component CTU1
Identifier: 16.5.5.1.4.1
Parent bin: RNA processing > RNA modification > thiolation > CTU1-URM1 pathway > CTU1-CTU2 tRNA thiouridylase complex
